Glycogen biosynthesis in Fulvimarina pelagi HTCC2506

Class: Glycan biosynthesis. Proteins placed by automatic annotation (unreviewed entries).

Member: glucose-1-phosphate adenylyltransferase (EC 2.7.7.27). Genes: glgC (FP2506_15844, Q0G3B1)
  alpha-D-glucose 1-phosphate + ATP + H(+) = ADP-alpha-D-glucose + diphosphate [RHEA:12120]
Member: starch synthase (EC 2.4.1.21). Genes: glgA (FP2506_15839, Q0G3B2)
  [(1->4)-alpha-D-glucosyl](n) + ADP-alpha-D-glucose = [(1->4)-alpha-D-glucosyl](n+1) + ADP + H(+) [RHEA:18189]
Other members. Genes: glgB (FP2506_09936, Q0G5A9)
